Phosphatidylglycerol biosynthesis in Hydrogenovibrio crunogenus

Class: Phospholipid metabolism. Proteins placed by automatic annotation (unreviewed entries).

Sub-pathway: phosphatidylglycerol from CDP-diacylglycerol
Step 2 of 2: phosphatidylglycerophosphatase (EC 3.1.3.27). Genes: pgpA (GHNINEIG_00977, A0A4P7NZ26)
  a 1,2-diacyl-sn-glycero-3-phospho-(1'-sn-glycero-3'-phosphate) + H2O = a 1,2-diacyl-sn-glycero-3-phospho-(1'-sn-glycerol) + phosphate [RHEA:33751]
